Organism: Triticum turgidum
Source: MapMan bin assignment (PLAZA 5.0)

RRNA (80):
TRITD7Bv1G141550 TRITD2Av1G033580 TRITD1Av1G216780 TRITD6Av1G148340 TRITD2Bv1G167230 TRITD2Av1G260780 TRITD2Av1G271160 TRITD6Bv1G021620 TRITD2Bv1G045170 TRITD7Bv1G202240 TRITD6Bv1G131460 TRITD1Bv1G195520 TRITD4Av1G224440 TRITD6Bv1G222320 TRITD6Av1G146330 TRITD4Bv1G138540 TRITD2Bv1G223200 TRITD5Bv1G236810 TRITD1Bv1G205330 TRITD4Av1G094000 TRITD4Av1G012630 TRITD2Bv1G042400 TRITD5Bv1G137840 TRITD2Av1G201500 TRITD5Bv1G161650
TRITD2Av1G093670 TRITD2Av1G038940 TRITD5Av1G148370 TRITD2Av1G166670 TRITD2Av1G044870 TRITD4Bv1G160600 TRITD4Av1G220000 TRITD1Bv1G179550 TRITD7Av1G100760 TRITD6Bv1G213230 TRITD2Bv1G164110 TRITD3Av1G206280 TRITD4Bv1G004820 TRITD6Av1G020000 TRITD7Bv1G004470 TRITD7Bv1G078670 TRITD7Av1G105220 TRITD6Av1G007210 TRITD6Bv1G010760 TRITD7Bv1G073640 TRITD6Av1G015280 TRITD2Av1G256760 TRITD6Bv1G049810 TRITD6Av1G221640 TRITD6Bv1G133080
TRITD6Bv1G029810 TRITD3Bv1G181570 TRITD3Av1G198120 TRITD2Bv1G234390 TRITD7Av1G252740 TRITD5Bv1G236840 TRITD5Bv1G240350 TRITD2Bv1G139070 TRITD3Av1G035610 TRITD1Av1G190850 TRITD2Av1G044880 TRITD7Av1G034720 TRITD3Bv1G186840 TRITD2Av1G035530 TRITD4Av1G030910 TRITD6Av1G123730 TRITD6Bv1G116490 TRITD6Av1G214580 TRITD2Av1G204040 TRITD2Bv1G219480 TRITD6Av1G037020 TRITD7Av1G180720 TRITD2Bv1G059110 TRITD7Av1G129490 TRITD3Bv1G044270
TRITD2Av1G035520 TRITD3Av1G208460 TRITD3Bv1G188740 TRITD4Bv1G004810 TRITD3Bv1G040190

Large ribosomal subunit (294):
EIF6 TRITD1Av1G012750 TRITD1Av1G032560 TRITD1Av1G039450 TRITD1Av1G048640 TRITD1Av1G059740 TRITD1Av1G088150 TRITD1Av1G090460 TRITD1Av1G091450 TRITD1Av1G105800 TRITD1Av1G126070 TRITD1Av1G130740 TRITD1Av1G143620 TRITD1Av1G146430 TRITD1Av1G172660 TRITD1Av1G184750 TRITD1Av1G202710 TRITD1Av1G205390 TRITD1Av1G210460 TRITD1Av1G215230 TRITD1Av1G225470 TRITD1Av1G230480 TRITD1Bv1G016490 TRITD1Bv1G022350 TRITD1Bv1G032960
TRITD1Bv1G041930 TRITD1Bv1G051580 TRITD1Bv1G057790 TRITD1Bv1G090090 TRITD1Bv1G093520 TRITD1Bv1G094530 TRITD1Bv1G106280 TRITD1Bv1G121880 TRITD1Bv1G135840 TRITD1Bv1G136820 TRITD1Bv1G137140 TRITD1Bv1G138600 TRITD1Bv1G152820 TRITD1Bv1G157830 TRITD1Bv1G162440 TRITD1Bv1G173170 TRITD1Bv1G194970 TRITD1Bv1G207530 TRITD1Bv1G208370 TRITD1Bv1G213890 TRITD1Bv1G228760 TRITD2Av1G023850 TRITD2Av1G025240 TRITD2Av1G029320 TRITD2Av1G029490
TRITD2Av1G029810 TRITD2Av1G030860 TRITD2Av1G051420 TRITD2Av1G055900 TRITD2Av1G060380 TRITD2Av1G095690 TRITD2Av1G103360 TRITD2Av1G138790 TRITD2Av1G147150 TRITD2Av1G164780 TRITD2Av1G178750 TRITD2Av1G180210 TRITD2Av1G180260 TRITD2Av1G199020 TRITD2Av1G213170 TRITD2Av1G226820 TRITD2Av1G247980 TRITD2Av1G250930 TRITD2Av1G254880 TRITD2Av1G257900 TRITD2Av1G258900 TRITD2Av1G258990 TRITD2Av1G259020 TRITD2Av1G294480 TRITD2Bv1G030400
TRITD2Bv1G032780 TRITD2Bv1G034400 TRITD2Bv1G038400 TRITD2Bv1G038830 TRITD2Bv1G039280 TRITD2Bv1G039900 TRITD2Bv1G066910 TRITD2Bv1G070950 TRITD2Bv1G071140 TRITD2Bv1G091870 TRITD2Bv1G096380 TRITD2Bv1G116580 TRITD2Bv1G117510 TRITD2Bv1G129050 TRITD2Bv1G137850 TRITD2Bv1G148600 TRITD2Bv1G162440 TRITD2Bv1G178640 TRITD2Bv1G188900 TRITD2Bv1G209990 TRITD2Bv1G212840 TRITD2Bv1G216180 TRITD2Bv1G220280 TRITD2Bv1G221470 TRITD2Bv1G221600
TRITD3Av1G003100 TRITD3Av1G017410 TRITD3Av1G025390 TRITD3Av1G049330 TRITD3Av1G051820 TRITD3Av1G093400 TRITD3Av1G166220 TRITD3Av1G169400 TRITD3Av1G178480 TRITD3Av1G192420 TRITD3Av1G217570 TRITD3Av1G220440 TRITD3Av1G223720 TRITD3Av1G272380 TRITD3Bv1G001800 TRITD3Bv1G002010 TRITD3Bv1G056510 TRITD3Bv1G058690 TRITD3Bv1G094260 TRITD3Bv1G141600 TRITD3Bv1G148070 TRITD3Bv1G159650 TRITD3Bv1G202860 TRITD3Bv1G207760 TRITD3Bv1G209650
TRITD3Bv1G210300 TRITD3Bv1G250850 TRITD3Bv1G267480 TRITD4Av1G002150 TRITD4Av1G028630 TRITD4Av1G037950 TRITD4Av1G038090 TRITD4Av1G073810 TRITD4Av1G085820 TRITD4Av1G156100 TRITD4Av1G158750 TRITD4Av1G160630 TRITD4Av1G195450 TRITD4Av1G203520 TRITD4Av1G203660 TRITD4Av1G229180 TRITD4Av1G240260 TRITD4Bv1G001960 TRITD4Bv1G010550 TRITD4Bv1G011490 TRITD4Bv1G041680 TRITD4Bv1G043630 TRITD4Bv1G056160 TRITD4Bv1G093590 TRITD4Bv1G103640
TRITD4Bv1G107070 TRITD4Bv1G132410 TRITD4Bv1G132450 TRITD4Bv1G140910 TRITD4Bv1G141270 TRITD4Bv1G172960 TRITD4Bv1G176650 TRITD4Bv1G181790 TRITD4Bv1G191640 TRITD4Bv1G193600 TRITD5Av1G007760 TRITD5Av1G012950 TRITD5Av1G016720 TRITD5Av1G043790 TRITD5Av1G053560 TRITD5Av1G060000 TRITD5Av1G077310 TRITD5Av1G114630 TRITD5Av1G116530 TRITD5Av1G126130 TRITD5Av1G136360 TRITD5Av1G145420 TRITD5Av1G158850 TRITD5Av1G164820 TRITD5Av1G164870
TRITD5Av1G168440 TRITD5Av1G194400 TRITD5Av1G197720 TRITD5Av1G198250 TRITD5Av1G198510 TRITD5Av1G205050 TRITD5Av1G213300 TRITD5Av1G213380 TRITD5Av1G219140 TRITD5Av1G222160 TRITD5Av1G223790 TRITD5Av1G238330 TRITD5Av1G243370 TRITD5Av1G244870 TRITD5Bv1G006260 TRITD5Bv1G010670 TRITD5Bv1G016030 TRITD5Bv1G038500 TRITD5Bv1G040930 TRITD5Bv1G048970 TRITD5Bv1G069610 TRITD5Bv1G096510 TRITD5Bv1G097720 TRITD5Bv1G100860 TRITD5Bv1G104370
TRITD5Bv1G127320 TRITD5Bv1G134840 TRITD5Bv1G148120 TRITD5Bv1G153960 TRITD5Bv1G155750 TRITD5Bv1G155770 TRITD5Bv1G160610 TRITD5Bv1G171710 TRITD5Bv1G187270 TRITD5Bv1G191060 TRITD5Bv1G191510 TRITD5Bv1G192060 TRITD5Bv1G203620 TRITD5Bv1G209020 TRITD5Bv1G209070 TRITD5Bv1G216800 TRITD5Bv1G219810 TRITD5Bv1G223250 TRITD6Av1G001820 TRITD6Av1G005670 TRITD6Av1G023590 TRITD6Av1G053350 TRITD6Av1G109170 TRITD6Av1G123880 TRITD6Av1G131210
TRITD6Av1G139820 TRITD6Av1G143400 TRITD6Av1G170450 TRITD6Av1G176950 TRITD6Av1G180150 TRITD6Av1G212110 TRITD6Av1G218580 TRITD6Bv1G003040 TRITD6Bv1G003670 TRITD6Bv1G008020 TRITD6Bv1G022470 TRITD6Bv1G032480 TRITD6Bv1G111610 TRITD6Bv1G116440 TRITD6Bv1G123620 TRITD6Bv1G142260 TRITD6Bv1G156740 TRITD6Bv1G165420 TRITD6Bv1G168960 TRITD6Bv1G201590 TRITD6Bv1G217370 TRITD6Bv1G217390 TRITD7Av1G003370 TRITD7Av1G010560 TRITD7Av1G021370
TRITD7Av1G049100 TRITD7Av1G051200 TRITD7Av1G090800 TRITD7Av1G099470 TRITD7Av1G099800 TRITD7Av1G102630 TRITD7Av1G104130 TRITD7Av1G108300 TRITD7Av1G118270 TRITD7Av1G147270 TRITD7Av1G153080 TRITD7Av1G160830 TRITD7Av1G176440 TRITD7Av1G184960 TRITD7Av1G199340 TRITD7Av1G226340 TRITD7Av1G226920 TRITD7Av1G232680 TRITD7Av1G242530 TRITD7Av1G242550 TRITD7Av1G255110 TRITD7Av1G257640 TRITD7Bv1G022740 TRITD7Bv1G025540 TRITD7Bv1G069300
TRITD7Bv1G072820 TRITD7Bv1G073200 TRITD7Bv1G076090 TRITD7Bv1G078020 TRITD7Bv1G082920 TRITD7Bv1G088070 TRITD7Bv1G106320 TRITD7Bv1G119040 TRITD7Bv1G135500 TRITD7Bv1G138270 TRITD7Bv1G146770 TRITD7Bv1G172210 TRITD7Bv1G177610 TRITD7Bv1G182090 TRITD7Bv1G191400 TRITD7Bv1G205210 TRITD7Bv1G207880 TRITD7Bv1G215850 TRITD7Bv1G222180

Small ribosomal subunit (172):
TRITD1Av1G022070, TRITD1Av1G043240, TRITD1Av1G063510, TRITD1Av1G101850, TRITD1Av1G157810, TRITD1Av1G176730, TRITD1Av1G178300, TRITD1Av1G191950, TRITD1Av1G198040, TRITD1Av1G210960, TRITD1Av1G217100, TRITD1Bv1G013090, TRITD1Bv1G025610, TRITD1Bv1G056200, TRITD1Bv1G068350, TRITD1Bv1G103320, TRITD1Bv1G107070, TRITD1Bv1G138900, TRITD1Bv1G144190, TRITD1Bv1G163000, TRITD1Bv1G164310, TRITD1Bv1G181880, TRITD1Bv1G187500, TRITD1Bv1G204740, TRITD1Bv1G205090,
TRITD2Av1G014920, TRITD2Av1G014960, TRITD2Av1G031530, TRITD2Av1G045450, TRITD2Av1G051690, TRITD2Av1G053980, TRITD2Av1G056610, TRITD2Av1G063080, TRITD2Av1G100980, TRITD2Av1G124690, TRITD2Av1G146060, TRITD2Av1G162790, TRITD2Av1G179640, TRITD2Av1G184320, TRITD2Av1G244660, TRITD2Av1G255370, TRITD2Av1G257900, TRITD2Av1G269660, TRITD2Av1G288330, TRITD2Bv1G019760, TRITD2Bv1G019780, TRITD2Bv1G058520, TRITD2Bv1G059500, TRITD2Bv1G060720, TRITD2Bv1G063440,
TRITD2Bv1G065510, TRITD2Bv1G067370, TRITD2Bv1G079370, TRITD2Bv1G104510, TRITD2Bv1G116910, TRITD2Bv1G129730, TRITD2Bv1G148350, TRITD2Bv1G151080, TRITD2Bv1G203240, TRITD2Bv1G205430, TRITD2Bv1G217790, TRITD2Bv1G220280, TRITD2Bv1G257160, TRITD3Av1G033320, TRITD3Av1G063250, TRITD3Av1G069240, TRITD3Av1G069850, TRITD3Av1G175540, TRITD3Av1G186530, TRITD3Av1G206940, TRITD3Av1G214970, TRITD3Av1G216150, TRITD3Av1G223480, TRITD3Av1G234030, TRITD3Av1G284890,
TRITD3Bv1G069280, TRITD3Bv1G074720, TRITD3Bv1G074910, TRITD3Bv1G156540, TRITD3Bv1G169160, TRITD3Bv1G177250, TRITD3Bv1G187400, TRITD3Bv1G194540, TRITD3Bv1G194840, TRITD3Bv1G199730, TRITD3Bv1G222970, TRITD3Bv1G273150, TRITD3Bv1G279620, TRITD3Bv1G279630, TRITD4Av1G000240, TRITD4Av1G016330, TRITD4Av1G055270, TRITD4Av1G127080, TRITD4Av1G155830, TRITD4Av1G175560, TRITD4Av1G181320, TRITD4Av1G184000, TRITD4Av1G210130, TRITD4Av1G226030, TRITD4Bv1G000340,
TRITD4Bv1G021970, TRITD4Bv1G023800, TRITD4Bv1G028200, TRITD4Bv1G118490, TRITD4Bv1G155110, TRITD4Bv1G173540, TRITD4Bv1G181480, TRITD5Av1G018540, TRITD5Av1G063630, TRITD5Av1G064680, TRITD5Av1G087980, TRITD5Av1G090790, TRITD5Av1G105860, TRITD5Av1G108790, TRITD5Av1G126090, TRITD5Av1G156620, TRITD5Av1G167210, TRITD5Av1G214790, TRITD5Av1G219260, TRITD5Av1G220470, TRITD5Av1G226200, TRITD5Av1G229470, TRITD5Av1G231450, TRITD5Bv1G009870, TRITD5Bv1G018590,
TRITD5Bv1G065050, TRITD5Bv1G075080, TRITD5Bv1G086540, TRITD5Bv1G087670, TRITD5Bv1G090680, TRITD5Bv1G104150, TRITD5Bv1G145580, TRITD5Bv1G158900, TRITD5Bv1G205610, TRITD5Bv1G211180, TRITD5Bv1G215050, TRITD5Bv1G216840, TRITD5Bv1G218160, TRITD5Bv1G229040, TRITD5Bv1G230650, TRITD6Av1G018330, TRITD6Av1G045990, TRITD6Av1G091330, TRITD6Av1G148810, TRITD6Av1G181430, TRITD6Bv1G016830, TRITD6Bv1G058930, TRITD6Bv1G105750, TRITD6Bv1G130900, TRITD6Bv1G170910,
TRITD7Av1G010510, TRITD7Av1G154080, TRITD7Av1G166270, TRITD7Av1G185130, TRITD7Av1G191540, TRITD7Av1G242500, TRITD7Av1G261200, TRITD7Av1G261380, TRITD7Av1G266600, TRITD7Av1G271470, TRITD7Bv1G012910, TRITD7Bv1G101090, TRITD7Bv1G114060, TRITD7Bv1G123690, TRITD7Bv1G135620, TRITD7Bv1G152640, TRITD7Bv1G191350, TRITD7Bv1G200290, TRITD7Bv1G200400, TRITD7Bv1G216990, TRITD7Bv1G218980, TRITD7Bv1G224130

Assembly (2):
TRITD2Av1G042740, TRITD2Bv1G056880

MapMan bin: Protein biosynthesis > ribosome biogenesis
Identifier: 17.1
Parent bin: Protein biosynthesis
Child terms with annotated genes: Protein biosynthesis > ribosome biogenesis > rRNA biosynthesis (80); Protein biosynthesis > ribosome biogenesis > large ribosomal subunit (LSU) (294); Protein biosynthesis > ribosome biogenesis > small ribosomal subunit (SSU) (172); Protein biosynthesis > ribosome biogenesis > ribosome assembly (2)
